Organism: Zea mays B73
Source: MaizeGDB_E2P2_B73 E2P2 pathway table (computationally predicted pathway/genome database)

Reaction steps:
1. IMP + H2O + NAD+ <=> XMP + NADH + H+ (EC 1.1.1.205)
   enzyme: IMP dehydrogenase, encoded by Zm00001eb057300, Zm00001eb059650, Zm00001eb088850, Zm00001eb191350, Zm00001eb213620
2. XMP + H2O + L-glutamine + ATP => 2 H+ + L-glutamate + GMP + diphosphate + AMP (EC 6.3.5.2)
   enzyme: GMP synthase (glutamine-hydrolyzing), encoded by Zm00001eb434370
3. ATP + GMP <=> ADP + GDP (EC 2.7.4.8)
   enzyme: guanylate kinase, encoded by Zm00001eb015260, Zm00001eb410890
4. ATP + GDP => ADP + GTP (EC 2.7.4.6)
   enzyme: nucleoside-diphosphate kinase, encoded by Zm00001eb023820, Zm00001eb081910, Zm00001eb091050, Zm00001eb182590, Zm00001eb297860, Zm00001eb321790, Zm00001eb345550, Zm00001eb410190

Genes (16): Zm00001eb057300, Zm00001eb059650, Zm00001eb088850, Zm00001eb191350, Zm00001eb213620, Zm00001eb434370, Zm00001eb015260, Zm00001eb410890, Zm00001eb023820, Zm00001eb081910, Zm00001eb091050, Zm00001eb182590, Zm00001eb297860, Zm00001eb321790, Zm00001eb345550, Zm00001eb410190

This is the pathway guanosine ribonucleotides de novo biosynthesis

Identifier: PWY-7221
Pathway class: Purine Riboucleotide De Novo Biosynthesis
Linked pathways: IMP -> Inosine-5'-phosphate Biosynthesis; GDP -> guanosine deoxyribonucleotides de novo biosynthesis I; GTP -> guanosine deoxyribonucleotides de novo biosynthesis II
Evidence in the reference record: experimental

Summary (from the reference record of this pathway):
The first purine nucleotide that is synthesized de novo is IMP. IMP is converted to XMP by the enzyme inosine 5'-monophosphate dehydrogenase, and the latter is converted to the first guanosine nucleotide, GMP, by the action of GMP synthetase, an enzyme that can use either glutamine or ammonia as substrate. GMP is phosphorylated to GDP and subsequently to GTP by the enzymes guanylate kinase and nucleoside diphosphate kinase, respectively. In bacterial systems genetic studies indicate that the majority of de novo purine biosynthetic genes are unlinked but may act as a single unit of regulation controlled by the `purR' repressor protein [PMID 2404765].
